Peptidoglycan biosynthesis in Turneriella parva DSM 21527

Class: Cell wall biogenesis. Proteins placed by automatic annotation (unreviewed entries).

Member: D-alanine--D-alanine ligase (EC 6.3.2.4). Genes: ddl (Turpa_1192, I4B3I3)
  2 D-alanine + ATP = D-alanyl-D-alanine + ADP + phosphate + H(+) [RHEA:11224]
Member: UDP-N-acetylmuramate dehydrogenase (EC 1.3.1.98). Genes: murB (Turpa_0203, I4B0Q8)
  UDP-N-acetyl-alpha-D-muramate + NADP(+) = UDP-N-acetyl-3-O-(1-carboxyvinyl)-alpha-D-glucosamine + NADPH + H(+) [RHEA:12248]
Member: glutamate racemase (EC 5.1.1.3). Genes: murI (Turpa_0263, I4B0W6)
  L-glutamate = D-glutamate [RHEA:12813]
Member: UDP-N-acetylmuramoyl-L-alanine--D-glutamate ligase (EC 6.3.2.9). Genes: murD (Turpa_2845, I4B877)
  UDP-N-acetyl-alpha-D-muramoyl-L-alanine + D-glutamate + ATP = UDP-N-acetyl-alpha-D-muramoyl-L-alanyl-D-glutamate + ADP + phosphate + H(+) [RHEA:16429]
Member: UDP-N-acetylglucosamine 1-carboxyvinyltransferase (EC 2.5.1.7). Genes: murA (Turpa_2397, I4B6Y2)
  phosphoenolpyruvate + UDP-N-acetyl-alpha-D-glucosamine = UDP-N-acetyl-3-O-(1-carboxyvinyl)-alpha-D-glucosamine + phosphate [RHEA:18681]
Member: UDP-N-acetylmuramoyl-L-alanyl-D-glutamate--2,6-diaminopimelate ligase (EC 6.3.2.13). Genes: murE (Turpa_0968, I4B2W0)
  UDP-N-acetyl-alpha-D-muramoyl-L-alanyl-D-glutamate + meso-2,6-diaminopimelate + ATP = UDP-N-acetyl-alpha-D-muramoyl-L-alanyl-gamma-D-glutamyl-meso-2,6-diaminopimelate + ADP + phosphate + H(+) [RHEA:23676]
Member: UDP-N-acetylmuramoyl-tripeptide--D-alanyl-D-alanine ligase (EC 6.3.2.10). Genes: murF (Turpa_2166, I4B6A4)
  D-alanyl-D-alanine + UDP-N-acetyl-alpha-D-muramoyl-L-alanyl-gamma-D-glutamyl-meso-2,6-diaminopimelate + ATP = UDP-N-acetyl-alpha-D-muramoyl-L-alanyl-gamma-D-glutamyl-meso-2,6-diaminopimeloyl-D-alanyl-D-alanine + ADP + phosphate + H(+) [RHEA:28374]
Member: phospho-N-acetylmuramoyl-pentapeptide-transferase (EC 2.7.8.13). Genes: mraY (Turpa_0094, I4B0E9)
  UDP-N-acetyl-alpha-D-muramoyl-L-alanyl-gamma-D-glutamyl-meso-2,6-diaminopimeloyl-D-alanyl-D-alanine + di-trans,octa-cis-undecaprenyl phosphate = di-trans,octa-cis-undecaprenyl diphospho-N-acetyl-alpha-D-muramoyl-L-alanyl-D-glutamyl-meso-2,6-diaminopimeloyl-D-alanyl-D-alanine + UMP [RHEA:28386]
Other members. Genes: murJ (Turpa_2640, I4B7M3)
